Pathway: Folate transport and metabolism - Streptomyces anulatus
KEGG pathway sanl04981
Organism: Streptomyces anulatus (Prokaryotes > Bacteria > Actinomycetota > Streptomyces)
Projected from a reference pathway through KEGG orthologs, so not all of it need apply to this organism.
Only part of this genome's gene assignments is listed here.
Class: Organismal Systems > Digestive system

Genes:
* mmuM (KZO11_29115): homocysteine S-methyltransferase [K00547; EC 2.1.1.10]
* metH (KZO11_05700): methionine synthase [K00548; EC 2.1.1.13]
* KZO11_26165: serine hydroxymethyltransferase [K00600; EC 2.1.2.1]
* KZO11_26760: serine hydroxymethyltransferase [K00600; EC 2.1.2.1]
* KZO11_14400: 5-formyltetrahydrofolate cyclo-ligase [K01934; EC 6.3.3.2]
